Organism: Trichomalopsis sarcophagae. Proteins placed by automatic annotation (unreviewed entries).

Sub-pathway: (S)-allantoin from urate
Step 1 of 3: factor independent urate hydroxylase (EC 1.7.3.3). Genes: TSAR_011367 (A0A232ERN4)
  urate + O2 + H2O = 5-hydroxyisourate + H2O2 [RHEA:21368]
Step 3 of 3: 2-oxo-4-hydroxy-4-carboxy-5-ureidoimidazoline decarboxylase (EC 4.1.1.97). Genes: TSAR_006561 (A0A232FFF3)
  5-hydroxy-2-oxo-4-ureido-2,5-dihydro-1H-imidazole-5-carboxylate + H(+) = (S)-allantoin + CO2 [RHEA:26301]

Pathway: urate degradation (purine metabolism) in Trichomalopsis sarcophagae.
